# Base excision repair - Pseudomonas putida DOT-T1E
KEGG pathway ppx03410
Organism: Pseudomonas putida DOT-T1E (Prokaryotes > Bacteria > other Gammaproteobacteria > Pseudomonas)
Derived from the reference map by orthology, which does not show that the pathway is active here.
Class: Genetic Information Processing > Replication and repair

Genes
* nth (T1E_1833): endonuclease III [K10773; EC 3.2.2.-, 4.2.99.18]
* ung (T1E_0270): Uracil-DNA glycosylase [K03648; EC 3.2.2.27]
* mutY (T1E_2532): A/G-specific adenine glycosylase [K03575; EC 3.2.2.31]
* T1E_3690: 3-methyladenine DNA glycosylase [K03652; EC 3.2.2.21]
* mutM (T1E_4686): Formamidopyrimidine-DNA glycosylase [K10563; EC 3.2.2.23, 4.2.99.18]
* mag1 (T1E_0480): DNA-3-methyladenine glycosylase II [K01247; EC 3.2.2.21]
* tag (T1E_0888): DNA-3-methyladenine glycosylase I [K01246; EC 3.2.2.20]
* xthA (T1E_0334): exodeoxyribonuclease III Xth [K01142; EC 3.1.11.2]
* T1E_2711: exodeoxyribonuclease III [K01142; EC 3.1.11.2]
* exoAA (T1E_4707): exodeoxyribonuclease III Xth [K01142; EC 3.1.11.2]
* T1E_4327: exonuclease III [K01142; EC 3.1.11.2]
* polA (T1E_4757): DNA polymerase I [K02335; EC 2.7.7.7]
* recJ (T1E_2855): single-stranded-DNA-specific exonuclease RecJ [K07462; EC 3.1.-.-]
* ligB (T1E_1142): DNA ligase B [K01972; EC 6.5.1.2]
* ligA (T1E_0739): DNA ligase [K01972; EC 6.5.1.2]
